Pathway: Sulfur metabolism - Sturnira hondurensis
KEGG pathway shon00920
Organism: Sturnira hondurensis (Eukaryotes > Animals > Mammals > Chiroptera)
The steps and any description are KEGG's general ones. This genome's genes are matched to them by orthology.
Class: Metabolism > Energy metabolism

Sulfur is an essential element for life and the metabolism of organic sulfur compounds plays an important role in the global sulfur cycle. Sulfur occurs in various oxidation states ranging from +6 in sulfate to -2 in sulfide (H2S). Sulfate reduction can occur in both an energy consuming assimilatory pathway and an energy producing dissimilatory pathway. The assimilatory pathway, which is found in a wide range of organisms, produces reduced sulfur compounds for the biosynthesis of S-containing amino acids and does not lead to direct excretion of sulfide. In the dissimilatory pathway, which is restricted to obligatory anaerobic bacterial and archaeal lineages, sulfate (or sulfur) is the terminal electron acceptor of the respiratory chain producing large quantities of inorganic sulfide. Both pathways start from the activation of sulfate by reaction with ATP to form adenylyl sulfate (APS). In the assimilatory pathway APS is converted to 3'-phosphoadenylyl sulfate (PAPS) and then reduced to sulfite, and sulfite is further reduced to sulfide by the assimilatory sulfite reductase. In the dissimilatory pathway APS is directly reduced to sulfite, and sulfite is further reduced to sulfide by the dissimilatory sulfite reductase. The capacity for oxidation of sulfur is quite widespread among bacteria and archaea, comprising phototrophs and chemolithoautotrophs. The SOX (sulfur-oxidation) system is a well-known sulfur oxidation pathway and is found in both photosynthetic and non-photosynthetic sulfur-oxidizing bacteria. Green sulfur bacteria and purple sulfur bacteria carry out anoxygenic photosynthesis with reduced sulfur compounds such as sulfide and elemental sulfur, as well as thiosulfate (in some species with the SOX system), as the electron donor for photoautotrophic growth. In some chemolithoautotrophic sulfur oxidizers (such as Thiobacillus denitrificans), it has been suggested that dissimilatory sulfur reduction enzymes operate in the reverse direction, forming a sulfur oxidation pathway from sulfite to APS and then to sulfate.

## Reactions
  Sulfate <=> Adenylyl sulfate. ATP + Sulfate <=> Diphosphate + Adenylyl sulfate (R00529, EC 2.7.7.4). Catalysed by 3'-phosphoadenosine 5'-phosphosulfate synthase: PAPSS1 (118977096), PAPSS2 (118987935).
  Adenylyl sulfate => 3'-Phosphoadenylyl sulfate. ATP + Adenylyl sulfate <=> ADP + 3'-Phosphoadenylyl sulfate (R00509, EC 2.7.1.25). Catalysed by 3'-phosphoadenosine 5'-phosphosulfate synthase: PAPSS1, PAPSS2.
  3'-Phosphoadenylyl sulfate => Adenylyl sulfate. 3'-Phosphoadenylyl sulfate + H2O <=> Adenylyl sulfate + Orthophosphate (R00508, EC 3.1.3.7). Catalysed by 3'(2'), 5'-bisphosphate nucleotidase: BPNT1 (119003170); Golgi-resident PAP phosphatase: BPNT2 (118974992).
  Sulfite => Sulfate. Sulfite + Oxygen + H2O <=> Sulfate + Hydrogen peroxide (R00533, EC 1.8.3.1). Catalysed by sulfite oxidase: SUOX (118975927).
  Hydrogen sulfide => S-Sulfanylglutathione. Hydrogen sulfide + Glutathione + Quinone <=> S-Sulfanylglutathione + Hydroquinone (R11929, EC 1.8.5.8). Catalysed by eukaryotic sulfide quinone oxidoreductase: SQOR (118992588).
  Methanethiol => Hydrogen sulfide. Methanethiol + Oxygen + H2O <=> Hydrogen sulfide + Formaldehyde + Hydrogen peroxide (R01851, EC 1.8.3.4). Catalysed by methanethiol oxidase: SELENBP1 (118996817).
  Thiosulfate => Sulfite. Thiosulfate + Cyanide ion <=> Sulfite + Thiocyanate (R01931, EC 2.8.1.1). Catalysed by thiosulfate/3-mercaptopyruvate sulfurtransferase: TST (119002148), MPST (119002149).
